Pathway: Glutathione metabolism - Methanochimaera problematica
KEGG pathway mefw00480
Organism: Methanochimaera problematica (Prokaryotes > Archaea > Methanobacteriota > Methanochimaera)
Projected from a reference pathway through KEGG orthologs, so not all of it need apply to this organism.
Only part of this genome's gene assignments is listed here.
Class: Metabolism > Metabolism of other amino acids

[Reactions]
- L-Ornithine => Putrescine. L-Ornithine <=> Putrescine + CO2 (R00670, EC 4.1.1.17). Catalysed by ornithine decarboxylase: F1737_08125.
